One subsystem of EMBL GEMs Flavobacterium fluvii DSM 19978, a genome-scale metabolic model of Flavobacterium fluvii DSM 19978: 21 reactions and 18 genes.
The model file names no subsystems; reactions are grouped by the subsystem or pathway that their identifiers have in BiGG, VMH, KEGG or MetaCyc, so a group may be only a fragment of its pathway.

1. Acetylglutamate kinase, EC 2.7.2.8
   N-Acetyl-L-glutamate + ATP -> N-Acetyl-L-glutamyl 5-phosphate + ADP  (cytosol)
   Genes: WP_073369444.1

2. N-acetyl-g-glutamyl-phosphate reductase, EC 1.2.1.38
   N-Acetyl-L-glutamate 5-semialdehyde + Nicotinamide adenine dinucleotide phosphate + Phosphate <-> N-Acetyl-L-glutamyl 5-phosphate + H+ + Nicotinamide adenine dinucleotide phosphate - reduced  (cytosol)
   Genes: WP_073369449.1

3. Acetylornithine transaminase, EC 2.6.1.11
   N2-Acetyl-L-ornithine + 2-Oxoglutarate <-> N-Acetyl-L-glutamate 5-semialdehyde + L-Glutamate  (cytosol)
   Genes: WP_073369448.1 or WP_073371835.1

4. Glutamate 5-kinase, EC 2.7.2.11
   ATP + L-Glutamate -> ADP + L-Glutamate 5-phosphate  (cytosol)
   Genes: WP_073369446.1

5. Glutamate-5-semialdehyde dehydrogenase, EC 1.2.1.41
   L-Glutamate 5-phosphate + H+ + Nicotinamide adenine dinucleotide phosphate - reduced -> L-Glutamate 5-semialdehyde + Nicotinamide adenine dinucleotide phosphate + Phosphate  (cytosol)
   Genes: WP_073369447.1

6. L-glutamate 5-semialdehyde dehydratase (spontaneous)
   L-Glutamate 5-semialdehyde -> 1-Pyrroline-5-carboxylate + H+ + H2O  (cytosol)
   Genes: none (spontaneous)

7. 1-pyrroline-5-carboxylate dehydrogenase, EC 1.5.1.12
   1-Pyrroline-5-carboxylate + 2 H2O + Nicotinamide adenine dinucleotide -> L-Glutamate + H+ + Nicotinamide adenine dinucleotide - reduced  (cytosol)
   Genes: WP_073368428.1 or WP_073371417.1

8. Pyrroline-5-carboxylate reductase, EC 1.5.1.2
   1-Pyrroline-5-carboxylate + 2 H+ + Nicotinamide adenine dinucleotide phosphate - reduced -> Nicotinamide adenine dinucleotide phosphate + L-Proline  (cytosol)
   Genes: WP_073367913.1

9. Proline dehydrogenase, EC 1.5.99.8
   Flavin adenine dinucleotide oxidized + L-Proline -> 1-Pyrroline-5-carboxylate + Flavin adenine dinucleotide reduced + H+  (cytosol)
   Genes: WP_073371417.1

10. Pyrroline-5-carboxylate reductase(nadh), EC 1.5.99.8
   1-Pyrroline-5-carboxylate + 2 H+ + Nicotinamide adenine dinucleotide - reduced -> Nicotinamide adenine dinucleotide + L-Proline  (cytosol)
   Genes: WP_073367913.1

11. Adenosylmethionine decarboxylase, EC 4.1.1.50
   S-Adenosyl-L-methionine + H+ -> S-Adenosylmethioninamine + CO2  (cytosol)

12. Spermidine synthase, EC 2.5.1.16
   S-Adenosylmethioninamine + Putrescine -> 5-Methylthioadenosine + H+ + Spermidine  (cytosol)
   Genes: WP_073371429.1

13. Methylthioadenosine nucleosidase, EC 3.2.2.9
   5-Methylthioadenosine + H2O -> 5-Methylthio-D-ribose + Adenine  (cytosol)
   Genes: WP_073371699.1

14. Carbamoyl-phosphate synthase (glutamine-hydrolysing), EC 6.3.5.5
   2 ATP + L-Glutamine + H2O + Bicarbonate -> 2 ADP + Carbamoyl phosphate + L-Glutamate + 2 H+ + Phosphate  (cytosol)
   Genes: WP_073369981.1 or WP_073370774.1 or (WP_073369981.1 and WP_073370774.1)

15. Ornithine carbamoyltransferase, EC 2.1.3.3
   Carbamoyl phosphate + Ornithine <-> L-Citrulline + H+ + Phosphate  (cytosol)
   Genes: WP_073369445.1

16. Argininosuccinate synthase, EC 6.3.4.5
   L-Aspartate + ATP + L-Citrulline -> AMP + N(omega)-(L-Arginino)succinate + H+ + Diphosphate  (cytosol)
   Genes: WP_073369442.1 or WP_073369450.1

17. Argininosuccinate lyase, EC 4.3.2.1
   N(omega)-(L-Arginino)succinate <-> L-Arginine + Fumarate  (cytosol)
   Genes: WP_073369442.1

18. Arginine decarboxylase, EC 4.1.1.19
   L-Arginine + H+ -> Agmatine + CO2  (cytosol)
   Genes: WP_073371420.1

19. Ornithine transaminase, EC 2.6.1.13
   2-Oxoglutarate + Ornithine -> L-Glutamate + L-Glutamate 5-semialdehyde  (cytosol)
   Genes: WP_073371835.1

20. Putrescine Transaminase, EC 2.6.1.82
   2-Oxoglutarate + Putrescine -> 4-Aminobutanal + L-Glutamate  (cytosol)

21. Aminobutyraldehyde dehydrogenase, EC 1.2.1.3
   4-Aminobutanal + H2O + Nicotinamide adenine dinucleotide -> 4-Aminobutanoate + 2 H+ + Nicotinamide adenine dinucleotide - reduced  (cytosol)
   Genes: WP_073371201.1

Genes: WP_073371201.1, WP_073369444.1, WP_073369448.1, WP_073371835.1, WP_073369449.1, WP_073371420.1, WP_073369442.1, WP_073369450.1, WP_073369981.1, WP_073370774.1, WP_073369447.1, WP_073369446.1, WP_073371699.1, WP_073369445.1, WP_073368428.1, WP_073371417.1, WP_073367913.1, WP_073371429.1

Subsystem: Arginine and proline metabolism